Organism: Streptomyces scabiei 87.22. Proteins placed by automatic annotation (unreviewed entries).

Sub-pathway: (S)-tetrahydrodipicolinate from L-aspartate
Step 1 of 4: aspartate kinase (EC 2.7.2.4). Genes: lysC (SCAB_41651, C9Z3Y3)
  L-aspartate + ATP = 4-phospho-L-aspartate + ADP [RHEA:23776]
Step 2 of 4: aspartate-semialdehyde dehydrogenase (EC 1.2.1.11). Genes: asd (SCAB_41641, C9Z3Y2), asd1 (SCAB_59621, C9Z7B7)
  L-aspartate 4-semialdehyde + phosphate + NADP(+) = 4-phospho-L-aspartate + NADPH + H(+) [RHEA:24284]
Step 3 of 4: 4-hydroxy-tetrahydrodipicolinate synthase (EC 4.3.3.7). Genes: dapA (SCAB_70181, C9YYA9), dapA (SCAB_25191, C9Z234)
  L-aspartate 4-semialdehyde + pyruvate = (2S,4S)-4-hydroxy-2,3,4,5-tetrahydrodipicolinate + H2O + H(+) [RHEA:34171]
Step 4 of 4: 4-hydroxy-tetrahydrodipicolinate reductase (EC 1.17.1.8). Genes: dapB (SCAB_25231, C9Z238)
  (S)-2,3,4,5-tetrahydrodipicolinate + NADP(+) + H2O = (2S,4S)-4-hydroxy-2,3,4,5-tetrahydrodipicolinate + NADPH + H(+) [RHEA:35331]
  (S)-2,3,4,5-tetrahydrodipicolinate + NAD(+) + H2O = (2S,4S)-4-hydroxy-2,3,4,5-tetrahydrodipicolinate + NADH + H(+) [RHEA:35323]

Sub-pathway: LL-2,6-diaminopimelate from (S)-tetrahydrodipicolinate (succinylase route)
Step 1 of 3: 2,3,4,5-tetrahydropyridine-2,6-dicarboxylate N-succinyltransferase (EC 2.3.1.117). Genes: dapD (SCAB_70141, C9YYA5)
  (S)-2,3,4,5-tetrahydrodipicolinate + succinyl-CoA + H2O = (S)-2-succinylamino-6-oxoheptanedioate + CoA [RHEA:17325]

Sub-pathway: DL-2,6-diaminopimelate from LL-2,6-diaminopimelate
Step 1 of 1: diaminopimelate epimerase (EC 5.1.1.7). Genes: dapF (SCAB_24751, C9Z0N1)
  (2S,6S)-2,6-diaminopimelate = meso-2,6-diaminopimelate [RHEA:15393]

Sub-pathway: L-lysine from DL-2,6-diaminopimelate
Step 1 of 1: diaminopimelate decarboxylase (EC 4.1.1.20). Genes: lysA (SCAB_28971, C9Z8G9)
  meso-2,6-diaminopimelate + H(+) = L-lysine + CO2 [RHEA:15101]

Pathway: L-lysine biosynthesis via DAP pathway (amino-acid biosynthesis) in Streptomyces scabiei 87.22.
